L-valine biosynthesis in Scardovia inopinata F0304

Class: Amino-acid biosynthesis. Proteins placed by automatic annotation (unreviewed entries).

Sub-pathway: L-valine from pyruvate
Step 4 of 4: branched-chain-amino-acid transaminase (EC 2.6.1.42). Genes: HMPREF9020_01392 (W5IH59)
  L-valine + 2-oxoglutarate = 3-methyl-2-oxobutanoate + L-glutamate [RHEA:24813]
  L-leucine + 2-oxoglutarate = 4-methyl-2-oxopentanoate + L-glutamate [RHEA:18321]
  L-isoleucine + 2-oxoglutarate = (S)-3-methyl-2-oxopentanoate + L-glutamate [RHEA:24801]
